Tricarboxylic acid cycle in Stutzerimonas nosocomialis

Class: Carbohydrate metabolism. Proteins placed by automatic annotation (unreviewed entries).

Sub-pathway: succinate from succinyl-CoA (ligase route)
Step 1 of 1: succinate--CoA ligase (ADP-forming) (EC 6.2.1.5); succinate--CoA ligase (GDP-forming) (EC 6.2.1.4). Genes: sucD (DN820_02585, A0A5R9QIT3), sucC (DN820_02590, A0A5R9R526)
  succinate + ATP + CoA = succinyl-CoA + ADP + phosphate [RHEA:17661]
  GTP + succinate + CoA = succinyl-CoA + GDP + phosphate [RHEA:22120]

Sub-pathway: fumarate from succinate (eukaryal route)
Step 1 of 1: succinate dehydrogenase (EC 1.3.5.1). Genes: DN820_02615 (A0A5R9QJB2)
  a quinone + succinate = fumarate + a quinol [RHEA:40523]

Sub-pathway: (S)-malate from fumarate
Step 1 of 1: fumarate hydratase (EC 4.2.1.2). Genes: fumC (DN820_13625, A0A5R9QE43)
  (S)-malate = fumarate + H2O [RHEA:12460]

Sub-pathway: oxaloacetate from (S)-malate (quinone route)
Step 1 of 1: malate dehydrogenase (quinone) (EC 1.1.5.4). Genes: mqo (DN820_16310, A0A5R9QC97), mqo (DN820_00775, A0A5R9QJV9)
  (S)-malate + a quinone = a quinol + oxaloacetate [RHEA:46012]

Sub-pathway: isocitrate from oxaloacetate
Step 1 of 2: citrate synthase (unknown stereospecificity) (EC 2.3.3.16); citrate (Si)-synthase (EC 2.3.3.1). Genes: gltA (DN820_02630, A0A5R9QJU0)
  oxaloacetate + acetyl-CoA + H2O = citrate + CoA + H(+) [RHEA:16845]
Step 1 of 2: citrate synthase (unknown stereospecificity) (EC 2.3.3.16); citrate (Si)-synthase (EC 2.3.3.1); 2-methylcitrate synthase (EC 2.3.3.5). Genes: DN820_17690 (A0A5R9QBN7)
  oxaloacetate + acetyl-CoA + H2O = citrate + CoA + H(+) [RHEA:16845]
  propanoyl-CoA + oxaloacetate + H2O = (2S,3S)-2-methylcitrate + CoA + H(+) [RHEA:23780]
Step 2 of 2: aconitate hydratase (EC 4.2.1.3); 2-methylisocitrate dehydratase (EC 4.2.1.99). Genes: acnB (DN820_17755, A0A5R9QAM0), acnA (DN820_04450, A0A5R9QHG5)
  citrate = D-threo-isocitrate [RHEA:10336]
  (2S,3R)-3-hydroxybutane-1,2,3-tricarboxylate = 2-methyl-cis-aconitate + H2O [RHEA:17941]

Not placed at a step:
Other members. Genes: DN820_16870 (A0A5R9QC21), sdhD (DN820_02620, A0A5R9QIX4)
